L-phenylalanine biosynthesis in Streptomyces cahuitamycinicus

Class: Amino-acid biosynthesis. Proteins placed by automatic annotation (unreviewed entries).

Sub-pathway: phenylpyruvate from prephenate
Step 1 of 1: prephenate dehydratase (EC 4.2.1.51). Genes: C1J00_05820 (A0A2N8TVS0)
  prephenate + H(+) = 3-phenylpyruvate + CO2 + H2O [RHEA:21648]
